UDP-alpha-D-xylose biosynthesis in Capnocytophaga canis

Class: Nucleotide-sugar biosynthesis. Proteins placed by automatic annotation (unreviewed entries).

Other members. Genes: CCAND38_450023 (A0A0B7IA17)
